Pyridoxine 5'-phosphate biosynthesis in Merismopedia glauca CCAP 1448/3

Class: Cofactor biosynthesis. Proteins placed by automatic annotation (unreviewed entries).

Sub-pathway: pyridoxine 5'-phosphate from D-erythrose 4-phosphate
Step 4 of 5: 4-hydroxythreonine-4-phosphate dehydrogenase (EC 1.1.1.262). Genes: pdxA (C7B64_12265, A0A2T1C2W6)
  4-(phosphooxy)-L-threonine + NAD(+) = 3-amino-2-oxopropyl phosphate + CO2 + NADH [RHEA:32275]
Step 5 of 5: pyridoxine 5'-phosphate synthase (EC 2.6.99.2). Genes: pdxJ (C7B64_21170, A0A2T1BY74)
  3-amino-2-oxopropyl phosphate + 1-deoxy-D-xylulose 5-phosphate = pyridoxine 5'-phosphate + phosphate + 2 H2O + H(+) [RHEA:15265]
